Organism: Lotus japonicus
Source: MapMan bin assignment (PLAZA 5.0)

Genes assigned to this bin (4):
Lj2g0015084, Lj4g0020871, Lj5g0000210, LjContig00357g0014584

MapMan bin: Protein modification > phosphorylation > CMGC protein kinase superfamily > protein kinase (DYRK)
Identifier: 18.4.3.3
Parent bin: Protein modification > phosphorylation > CMGC protein kinase superfamily
